Benzoxazinoid biosynthesis in butyrate-producing bacterium SS3/4
Subsystem of Path2Models BMID000000142794, a genome-scale metabolic model of butyrate-producing bacterium SS3/4. It holds 1 reaction and 1 gene.
The model assigns no subsystems; reactions are grouped by the KEGG pathway of their KEGG reaction, so a group may be only a fragment of its pathway. Arrows are two-way because the pipeline did not curate directions.

- indole + D-glyceraldehyde 3-phosphate ⇌ (1S,2R)-1-C-(indol-3-yl)glycerol 3-phosphate(2-) in the intracellular. (1S,2R)-1-C-(indol-3-yl)glycerol 3-phosphate D-glyceraldehyde-3-phosphate-lyase (EC 4.1.2.8, 4.2.1.20), encoded by CK3_08580.